EMBL GEMs Chlorobium ferrooxidans DSM 13031: Glycine and Serine Metabolism
Organism: Chlorobium ferrooxidans DSM 13031
7 reactions and 6 genes.
The model file names no subsystems; reactions are grouped by the subsystem or pathway that their identifiers have in BiGG, VMH, KEGG or MetaCyc, so a group may be only a fragment of its pathway.

1. D-serine dehydrogenase
   NADP+ + D-Serine <=> 2-Aminomalonate semialdehyde + H+ + NADPH  (cytosol)
   Genes: WP_006366686.1

2. L-serine dehydrogenase, EC 1.1.1.276
   NADP+ + L-Serine <=> 2-Aminomalonate semialdehyde + H+ + NADPH  (cytosol)
   Genes: WP_006366686.1

3. Phosphoglycerate dehydrogenase, EC 1.1.1.95
   3-Phospho-D-glycerate + NAD+ => 3-Phosphohydroxypyruvate + H+ + NADH  (cytosol)
   Genes: WP_006366923.1

4. Phosphoserine transaminase, EC 2.6.1.52
   3-Phosphohydroxypyruvate + L-Glutamate => 2-Oxoglutarate + O-Phospho-L-serine  (cytosol)

5. Phosphoserine phosphatase (L-serine), EC 3.1.3.3
   H2O + O-Phospho-L-serine => Phosphate + L-Serine  (cytosol)
   Genes: WP_006366125.1

6. Glycine hydroxymethyltransferase, reversible, EC 2.1.2.1
   L-Serine + 5,6,7,8-Tetrahydrofolate <=> Glycine + H2O + 5,10-Methylenetetrahydrofolate  (cytosol)
   Genes: WP_006365450.1

7. Glycine C-acetyltransferase, EC 2.3.1.37
   Acetyl-CoA + Glycine <=> L-2-Amino-3-oxobutanoate + CoA  (cytosol)
   Genes: WP_006365391.1 or WP_006366726.1

Genes: WP_006366686.1, WP_006365450.1, WP_006365391.1, WP_006366726.1, WP_006366923.1, WP_006366125.1